A KEGG organism pathway
Organism: Agromyces protaetiae (Prokaryotes > Bacteria > Actinomycetota > Agromyces)
Genes are placed on KEGG's reference pathway by orthology. The organism may not use every step.
Only part of this genome's gene assignments is listed here.

Reactions:
  UDP-N-acetyl-alpha-D-glucosamine => UDP-N-acetyl-3-(1-carboxyvinyl)-D-glucosamine. Phosphoenolpyruvate + UDP-N-acetyl-alpha-D-glucosamine <=> UDP-N-acetyl-3-(1-carboxyvinyl)-D-glucosamine + Orthophosphate (R00660, EC 2.5.1.7). Catalysed by UDP-N-acetylglucosamine 1-carboxyvinyltransferase: murA (ET445_10850).
  UDP-N-acetyl-3-(1-carboxyvinyl)-D-glucosamine => UDP-N-acetylmuramate. UDP-N-acetylmuramate + NAD+ <=> UDP-N-acetyl-3-(1-carboxyvinyl)-D-glucosamine + NADH + H+ (R03191, EC 1.3.1.98). Catalysed by UDP-N-acetylmuramate dehydrogenase: ET445_01490.
  UDP-N-acetylmuramoyl-L-alanine => UDP-N-acetylmuramoyl-L-alanyl-D-glutamate. ATP + UDP-N-acetylmuramoyl-L-alanine + D-Glutamate <=> ADP + Orthophosphate + UDP-N-acetylmuramoyl-L-alanyl-D-glutamate (R02783, EC 6.3.2.9). Catalysed by UDP-N-acetylmuramoylalanine--D-glutamate ligase: ET445_13405.
  UDP-N-acetylmuramoyl-L-alanyl-gamma-D-glutamyl-L-lysine + D-Alanyl-D-alanine => UDPMurNAc(oyl-L-Ala-D-gamma-Glu-L-Lys-D-Ala-D-Ala). ATP + UDP-N-acetylmuramoyl-L-alanyl-gamma-D-glutamyl-L-lysine + D-Alanyl-D-alanine <=> ADP + Orthophosphate + UDPMurNAc(oyl-L-Ala-D-gamma-Glu-L-Lys-D-Ala-D-Ala) (R04573, EC 6.3.2.10). Catalysed by UDP-N-acetylmuramoyl-tripeptide--D-alanyl-D-alanine ligase: ET445_13415.
  UDPMurNAc(oyl-L-Ala-D-gamma-Glu-L-Lys-D-Ala-D-Ala) + di-trans,poly-cis-Undecaprenyl phosphate => MurAc(oyl-L-Ala-D-gamma-Glu-L-Lys-D-Ala-D-Ala)-diphospho-undecaprenol. UDPMurNAc(oyl-L-Ala-D-gamma-Glu-L-Lys-D-Ala-D-Ala) + di-trans,poly-cis-Undecaprenyl phosphate <=> UMP + MurAc(oyl-L-Ala-D-gamma-Glu-L-Lys-D-Ala-D-Ala)-diphospho-undecaprenol (R05629, EC 2.7.8.13). Catalysed by phospho-N-acetylmuramoyl-pentapeptide-transferase: ET445_13410.
  MurAc(oyl-L-Ala-D-gamma-Glu-L-Lys-D-Ala-D-Ala)-diphospho-undecaprenol => Undecaprenyl-diphospho-N-acetylmuramoyl-(N-acetylglucosamine)-L-alanyl-gamma-D-glutamyl-L-lysyl-D-alanyl-D-alanine. MurAc(oyl-L-Ala-D-gamma-Glu-L-Lys-D-Ala-D-Ala)-diphospho-undecaprenol + UDP-N-acetyl-alpha-D-glucosamine <=> Undecaprenyl-diphospho-N-acetylmuramoyl-(N-acetylglucosamine)-L-alanyl-gamma-D-glutamyl-L-lysyl-D-alanyl-D-alanine + UDP (R05662, EC 2.4.1.227). Catalysed by UDP-N-acetylglucosamine--N-acetylmuramyl-(pentapeptide) pyrophosphoryl-undecaprenol N-acetylglucosamine transferase: ET445_13395, ET445_16420.
  Undecaprenyl-diphospho-N-acetylmuramoyl-(N-acetylglucosamine)-L-alanyl-gamma-D-glutamyl-L-lysyl-D-alanyl-D-alanine => Undecaprenyl-diphospho-N-acetylmuramoyl-(N-acetylglucosamine)-L-alanyl-D-isoglutaminyl-L-lysyl-D-alanyl-D-alanine. ATP + Undecaprenyl-diphospho-N-acetylmuramoyl-(N-acetylglucosamine)-L-alanyl-gamma-D-glutamyl-L-lysyl-D-alanyl-D-alanine + Ammonia <=> ADP + Orthophosphate + Undecaprenyl-diphospho-N-acetylmuramoyl-(N-acetylglucosamine)-L-alanyl-D-isoglutaminyl-L-lysyl-D-alanyl-D-alanine (R05030, EC 6.3.5.13). Catalysed by lipid II isoglutaminyl synthase (glutamine-hydrolysing): ET445_12750.
  UDP-N-acetylmuramoyl-L-alanyl-D-glutamate => UDP-N-acetylmuramoyl-L-alanyl-gamma-D-glutamyl-meso-2,6-diaminopimelate. ATP + UDP-N-acetylmuramoyl-L-alanyl-D-glutamate + meso-2,6-Diaminoheptanedioate <=> ADP + Orthophosphate + UDP-N-acetylmuramoyl-L-alanyl-gamma-D-glutamyl-meso-2,6-diaminopimelate (R02788, EC 6.3.2.13). Catalysed by UDP-N-acetylmuramoyl-L-alanyl-D-glutamate--2,6-diaminopimelate ligase: ET445_13420.
  UDP-N-acetylmuramoyl-L-alanyl-gamma-D-glutamyl-meso-2,6-diaminopimelate + D-Alanyl-D-alanine => UDP-N-acetylmuramoyl-L-alanyl-D-glutamyl-6-carboxy-L-lysyl-D-alanyl-D-alanine. ATP + UDP-N-acetylmuramoyl-L-alanyl-gamma-D-glutamyl-meso-2,6-diaminopimelate + D-Alanyl-D-alanine <=> ADP + Orthophosphate + UDP-N-acetylmuramoyl-L-alanyl-D-glutamyl-6-carboxy-L-lysyl-D-alanyl-D-alanine (R04617, EC 6.3.2.10). Catalysed by UDP-N-acetylmuramoyl-tripeptide--D-alanyl-D-alanine ligase: ET445_13415.
  UDP-N-acetylmuramoyl-L-alanyl-D-glutamyl-6-carboxy-L-lysyl-D-alanyl-D-alanine + di-trans,poly-cis-Undecaprenyl phosphate => Undecaprenyl-diphospho-N-acetylmuramoyl-L-alanyl-D-glutamyl-meso-2,6-diaminopimeloyl-D-alanyl-D-alanine. UDP-N-acetylmuramoyl-L-alanyl-D-glutamyl-6-carboxy-L-lysyl-D-alanyl-D-alanine + di-trans,poly-cis-Undecaprenyl phosphate <=> UMP + Undecaprenyl-diphospho-N-acetylmuramoyl-L-alanyl-D-glutamyl-meso-2,6-diaminopimeloyl-D-alanyl-D-alanine (R05630, EC 2.7.8.13). Catalysed by phospho-N-acetylmuramoyl-pentapeptide-transferase: ET445_13410.
  Undecaprenyl-diphospho-N-acetylmuramoyl-L-alanyl-D-glutamyl-meso-2,6-diaminopimeloyl-D-alanyl-D-alanine => Undecaprenyl-diphospho-N-acetylmuramoyl-(N-acetylglucosamine)-L-alanyl-D-glutamyl-meso-2,6-diaminopimeloyl-D-alanyl-D-alanine. Undecaprenyl-diphospho-N-acetylmuramoyl-L-alanyl-D-glutamyl-meso-2,6-diaminopimeloyl-D-alanyl-D-alanine + UDP-N-acetyl-alpha-D-glucosamine <=> Undecaprenyl-diphospho-N-acetylmuramoyl-(N-acetylglucosamine)-L-alanyl-D-glutamyl-meso-2,6-diaminopimeloyl-D-alanyl-D-alanine + UDP (R05032, EC 2.4.1.227). Catalysed by UDP-N-acetylglucosamine--N-acetylmuramyl-(pentapeptide) pyrophosphoryl-undecaprenol N-acetylglucosamine transferase: ET445_13395, ET445_16420.
  UDP-N-acetyl-3-(1-carboxyvinyl)-D-glucosamine => UDP-N-acetylmuramate. UDP-N-acetylmuramate + NADP+ <=> UDP-N-acetyl-3-(1-carboxyvinyl)-D-glucosamine + NADPH + H+ (R03192, EC 1.3.1.98). Catalysed by UDP-N-acetylmuramate dehydrogenase: ET445_01490.
  D-Alanine <=> D-Alanyl-D-alanine. ATP + 2 D-Alanine <=> ADP + Orthophosphate + D-Alanyl-D-alanine (R01150, EC 6.3.2.4). Catalysed by D-alanine-D-alanine ligase: ET445_03970, ET445_10865.
  trans,trans-Farnesyl diphosphate => di-trans,poly-cis-Undecaprenyl diphosphate. trans,trans-Farnesyl diphosphate + 8 Isopentenyl diphosphate <=> di-trans,poly-cis-Undecaprenyl diphosphate + 8 Diphosphate (R06447, EC 2.5.1.31). Catalysed by undecaprenyl diphosphate synthase: ET445_13065.
  di-trans,poly-cis-Undecaprenyl diphosphate => di-trans,poly-cis-Undecaprenyl phosphate. di-trans,poly-cis-Undecaprenyl diphosphate + H2O <=> di-trans,poly-cis-Undecaprenyl phosphate + Orthophosphate (R05627, EC 3.6.1.27). Catalysed by undecaprenyl-diphosphatase: ET445_12470.

Other genes on the map:
  ET445_13425: penicillin-binding protein 2 [K03587; EC 3.4.16.4]
  ET445_03795: FtsW\/RodA\/SpoVE family cell cycle protein [K03588; EC 2.4.99.28]
  ftsW (ET445_13400): putative lipid II flippase FtsW [K03588; EC 2.4.99.28]
  ET445_11230: hypothetical protein [K07258; EC 3.4.16.4]
  ET445_12360: D-alanyl-D-alanine carboxypeptidase [K07258; EC 3.4.16.4]
  ET445_16310: D-alanyl-D-alanine carboxypeptidase [K07259; EC 3.4.16.4, 3.4.21.-]
  ET445_02475: D-alanyl-D-alanine carboxypeptidase family protein [K07260; EC 3.4.17.14]
  ET445_10580: peptidase M15 [K07260; EC 3.4.17.14]

This pathway is Peptidoglycan biosynthesis - Agromyces protaetiae.
KEGG pathway agf00550
Class: Metabolism > Glycan biosynthesis and metabolism
